# Dioxin degradation - Halopseudomonas pelagia
KEGG pathway hpeg00621
Organism: Halopseudomonas pelagia (Prokaryotes > Bacteria > other Gammaproteobacteria > Halopseudomonas)
Projected from a reference pathway through KEGG orthologs, so not all of it need apply to this organism.
Class: Metabolism > Xenobiotics biodegradation and metabolism

Dioxins and dioxin-like compounds, including PCDDs, PCDFs and PCBs, are persistent organic pollutants (POPs) that are resistant to environmental degradation. However, POPs can be degraded by certain microorganisms with acquisition of a novel set of enzymes, such as biphenyl degradation by Paraburkholderia xenovorans LB400 involving four novel enzymes encoded in operon-like structures. DDT, another POP, and carbazol are also known to be degraded in similar pathways.

Reactions
* 2-Hydroxy-2,4-pentadienoate => 4-Hydroxy-2-oxopentanoate. 2-Hydroxy-2,4-pentadienoate + H2O <=> 4-Hydroxy-2-oxopentanoate (R02601, EC 4.2.1.80). Catalysed by 2-oxopent-4-enoate/cis-2-oxohex-4-enoate hydratase: dmpE (EAO82_09425), dmpE (EAO82_00555).
* 4-Hydroxy-2-oxopentanoate => Pyruvate + Acetaldehyde. Acetaldehyde + Pyruvate <=> 4-Hydroxy-2-oxopentanoate (R00750, EC 4.1.3.39). Catalysed by 4-hydroxy 2-oxovalerate aldolase: dmpG (EAO82_09435), dmpG (EAO82_00545).
* Acetaldehyde => Acetyl-CoA. Acetaldehyde + CoA + NAD+ <=> Acetyl-CoA + NADH + H+ (R00228, EC 1.2.1.10). Catalysed by acetaldehyde dehydrogenase: EAO82_09430, EAO82_00550.
* 2-Hydroxymuconate <=> gamma-Oxalocrotonate (R03966, EC 5.3.2.6). Catalysed by 4-oxalocrotonate tautomerase: EAO82_09445, EAO82_00535.
* gamma-Oxalocrotonate => 2-Hydroxy-2,4-pentadienoate. gamma-Oxalocrotonate <=> 2-Hydroxy-2,4-pentadienoate + CO2 (R02602, EC 4.1.1.77). Catalysed by 2-oxo-3-hexenedioate decarboxylase: dmpH (EAO82_09440), dmpH (EAO82_00540).
